Glutamate metabolism in Allobaculum stercoricanis DSM 13633
Subsystem of AGORA2 Allobaculum stercoricanis DSM 13633, a genome-scale metabolic model of Allobaculum stercoricanis DSM 13633, version 2.01. It holds 5 reactions and 7 genes.

- D-Glutamate <=> L-glutamate in the cytosol. glutamate racemase (EC 5.1.1.3), encoded by murI [ALLST_RS0102740].
- ATP + L-glutamate + Ammonium => ADP + L-glutamine + H+ + phosphate in the cytosol. Glutamine Synthetase (EC 6.3.1.2), encoded by (ALLST_RS0101320 or ALLST_RS0104515) or ALLST_RS0101295.
- L-glutamine + H2O => L-glutamate + Ammonium in the cytosol. glutaminase (EC 1.4.1.13, 1.4.7.1, 3.5.1.2, 3.5.1.38, 4.3.3.6, 6.3.4.2, 6.3.5.2, 6.3.5.4, 6.3.5.5), encoded by ALLST_RS0105445.
- L-glutamate + H2O + NADP+ <=> 2-Oxoglutarate + H+ + NADPH + Ammonium in the cytosol. glutamate dehydrogenase (NADP) (EC 1.4.1.4), encoded by gdhA [ALLST_RS0107475].
- 2 L-glutamate + NADP+ <=> 2-Oxoglutarate + L-glutamine + H+ + NADPH in the cytosol. L-Glutamate:NADP+ oxidoreductase (transaminating) (EC 1.4.1.13), encoded by ALLST_RS0101305 and unknown gene.